L-methionine biosynthesis via de novo pathway in Brumimicrobium glaciale

Class: Amino-acid biosynthesis. Proteins placed by automatic annotation (unreviewed entries).

Sub-pathway: L-homoserine from L-aspartate
Step 1 of 3: aspartate kinase (EC 2.7.2.4). Genes: ERX46_13920 (A0A4Q4KGY9)
  L-aspartate + ATP = 4-phospho-L-aspartate + ADP [RHEA:23776]
Step 2 of 3: aspartate-semialdehyde dehydrogenase (EC 1.2.1.11). Genes: asd (ERX46_00290, A0A4Q4KTN2)
  L-aspartate 4-semialdehyde + phosphate + NADP(+) = 4-phospho-L-aspartate + NADPH + H(+) [RHEA:24284]

Sub-pathway: L-methionine from L-homocysteine (MetH route)
Step 1 of 1: methionine synthase (EC 2.1.1.13). Genes: metH (ERX46_07830, A0A4Q4KN70)
  (6S)-5-methyl-5,6,7,8-tetrahydrofolate + L-homocysteine = (6S)-5,6,7,8-tetrahydrofolate + L-methionine [RHEA:11172]
